One subsystem of EMBL GEMs Asticcacaulis taihuensis CGMCC 1 3431, a genome-scale metabolic model of Asticcacaulis taihuensis CGMCC 1 3431: 77 reactions and 64 genes.
The model file names no subsystems; reactions are grouped by the subsystem or pathway that their identifiers have in BiGG, VMH, KEGG or MetaCyc, so a group may be only a fragment of its pathway.

reaction | equation | compartment | EC | gene rule | PMID
2-dehydro-D-gluconate reductase (NADH) | H+ + NADH + 2-Dehydro-D-gluconate → D-Gluconate + NAD+ | cytosol | - | WP_090647844.1 | -
Gluconokinase | ATP + D-Gluconate → 6-Phospho-D-gluconate + ADP + H+ | cytosol | 2.7.1.12 | WP_090650631.1 | -
2-dehydro-D-gluconate reductase (NADPH) | H+ + NADPH + 2-Dehydro-D-gluconate → D-Gluconate + NADP+ | cytosol | 1.1.1.215 | WP_090647844.1 | -
Arabinose-5-phosphate isomerase | D-Ribulose 5-phosphate ⇌ D-Arabinose 5-phosphate | cytosol | 5.3.1.13 | WP_090649285.1 | -
N-acetylmuramate 6-phosphate hydrolase | N-acetylmuramate 6-phosphate + H2O → N-Acetyl-D-glucosamine 6-phosphate + D-Lactate | cytosol | 4.2.1.126 | - | -
N-acetylglucosamine-6-phosphate deacetylase | N-Acetyl-D-glucosamine 6-phosphate + H2O → Acetate + D-Glucosamine 6-phosphate | cytosol | 3.5.1.25 | WP_090644700.1 | -
Alcohol dehydrogenase (methanol) | Methanol + NAD+ ⇌ Formaldehyde + H+ + NADH | cytosol | 1.1.1.244 | - | -
Alcohol dehydrogenase (glycerol) | D-Glyceraldehyde + H+ + NADH ⇌ Glycerol + NAD+ | cytosol | 1.1.1.72 | WP_090647895.1 | -
Glycerol kinase | ATP + Glycerol → ADP + Glycerol 3-phosphate + H+ | cytosol | 2.7.1.30 | WP_090648582.1 | -
Glycerol-3-phosphate dehydrogenase (NADP) | Glycerol 3-phosphate + NADP+ ⇌ Dihydroxyacetone phosphate + H+ + NADPH | cytosol | 1.1.1.94 | WP_090649680.1 | -
Aldehyde dehydrogenase (acetaldehyde, NAD) | Acetaldehyde + H2O + NAD+ → Acetate + 2 H+ + NADH | cytosol | 1.2.1.5 | WP_090645059.1 or WP_090645763.1 or WP_090647101.1 | -
Aldehyde dehydrogenase (acetaldehyde, NADP) | Acetaldehyde + H2O + NADP+ → Acetate + 2 H+ + NADPH | cytosol | 1.2.1.5 | WP_090645763.1 | -
Aldehyde dehydrogenase (propanal, NADP) | H2O + NADP+ + Propanal → 2 H+ + NADPH + Propionate (n-C3:0) | cytosol | - | WP_090645763.1 | -
Acetate-CoA ligase (ADP-forming) | ATP + CoA + Propionate (n-C3:0) → ADP + Phosphate + Propanoyl-CoA | cytosol | 6.2.1.13 | WP_090650729.1 | -
2-methylcitrate synthase | H2O + Oxaloacetate + Propanoyl-CoA → 2-Methylcitrate + CoA + H+ | cytosol | 2.3.3.5 | WP_090644529.1 | -
2-methylcitrate dehydratase | 2-Methylcitrate → Cis-2-Methylaconitate + H2O | cytosol | 4.2.1.79 | WP_090644532.1 | -
2-methylisocitrate dehydratase | Cis-2-Methylaconitate + H2O ⇌ Methylisocitrate | cytosol | 4.2.1.99 | WP_090650093.1 | -
Methylisocitrate lyase | Methylisocitrate ⇌ Pyruvate + Succinate | cytosol | 4.1.3.30 | WP_090644526.1 or WP_090650228.1 | -
2-dehydro-3-deoxy-6-phosphogalactonate aldolase | 2-Dehydro-3-deoxy-D-galactonate 6-phosphate ⇌ Glyceraldehyde 3-phosphate + Pyruvate | cytosol | 4.1.2.55 | WP_090648517.1 | -
Phosphate acetyltransferase | Phosphate + Propanoyl-CoA → CoA + Propanoyl phosphate | cytosol | 2.3.1.8 | - | -
Propionate kinase | ADP + Propanoyl phosphate ⇌ ATP + Propionate (n-C3:0) | cytosol | 2.7.2.15 | WP_090649958.1 or WP_090650400.1 | -
Altronate hydrolase | D-Altronate → 2-Dehydro-3-deoxy-D-gluconate + H2O | cytosol | 4.2.1.7 | WP_090649324.1 | -
2-dehydro-3-deoxygluconokinase | 2-Dehydro-3-deoxy-D-gluconate + ATP → 2-Dehydro-3-deoxy-D-gluconate 6-phosphate + ADP + H+ | cytosol | 2.7.1.45 | WP_090649339.1 | -
L-fucose isomerase | D Arabinose ⇌ D-Ribulose | cytosol | 5.3.1.3 | WP_090649810.1 | -
6-phospho-beta-glucosidase | H2O + 6pgg c → D-Glucose 6-phosphate + D-Glucose | cytosol | - | WP_090647045.1 | -
Phosphoglucomutase | D-Glucose 1-phosphate ⇌ D-Glucose 6-phosphate | cytosol | 5.4.2.5 | WP_090646013.1 | -
Alpha,alpha-trehalose-phosphate synthase (UDP-forming) | D-Glucose 6-phosphate + UDPglucose → H+ + Alpha,alpha'-Trehalose 6-phosphate + UDP | cytosol | 2.4.1.15 | WP_090650313.1 | -
Trehalose-6-phosphate hydrolase | H2O + Alpha,alpha'-Trehalose 6-phosphate → D-Glucose 6-phosphate + D-Glucose | cytosol | 3.2.1.93 | WP_090650786.1 | -
Trehalose-phosphatase | H2O + Alpha,alpha'-Trehalose 6-phosphate → Phosphate + Trehalose | cytosol | 3.1.3.12 | WP_090650313.1 or WP_090650400.1 | -
Maltose trehalose isomerase | Trehalose ⇌ Maltose | cytosol | 5.4.99.16 | WP_090644403.1 | -
Alpha,alpha-trehalase | H2O + Trehalose → 2 D-Glucose | cytosol | 3.2.1.28 | WP_090643178.1 | -
3,5-cyclic-nucleotide phosphodiesterase | H2O + Cyclic diguanosine monophosphate → H+ + 5-Phosphoguanylyl(3->5)guanosine | cytosol | - | WP_090643535.1 or WP_090643936.1 or WP_090646048.1 or WP_090649460.1 or WP_090650441.1 or WP_090650619.1 | -
2,4-dihydroxyhept-2-ene-1,7-dioic acid aldolase | 2,4-Dihydroxyhept-2-enedioate → Pyruvate + Succinic semialdehyde | cytosol | 4.1.2.52 | - | -
L-galactonate oxidoreductase | L-Galactonate + NAD+ → H+ + NADH + D-Tagaturonate | cytosol | 1.1.1. | WP_090645860.1 | -
Glucuronate isomerase (D-galacturonate) | D-Galacturonate ⇌ D-Tagaturonate | cytosol | 5.3.1.12 | WP_090649731.1 | -
Tagaturonate reductase | D-Altronate + NAD+ ⇌ H+ + NADH + D-Tagaturonate | cytosol | 1.1.1.58 | - | -
Galactonate dehydratase | D-Galactonate → 2-Dehydro-3-deoxy-D-galactonate + H2O | cytosol | 4.2.1.6 | WP_090648512.1 or WP_090648517.1 | -
2-dehydro-3-deoxygalactonokinase | 2-Dehydro-3-deoxy-D-galactonate + ATP → 2-Dehydro-3-deoxy-D-galactonate 6-phosphate + ADP + H+ | cytosol | 2.7.1.58 | WP_090648993.1 | -
A-galactosidase (melibiose) | H2O + Melibiose → D-Galactose + D-Glucose | cytosol | 3.2.1.22 | WP_090648303.1 or WP_090649754.1 | -
Galactokinase | ATP + D-Galactose ⇌ ADP + Alpha-D-Galactose 1-phosphate + H+ | cytosol | 2.7.1.6 | WP_090648695.1 | -
Glycolate oxidase | 2-Demethylmenaquinone 8 + Glycolate → 2-Demethylmenaquinol 8 + Glyoxylate | cytosol | - | - | -
Glucuronate isomerase (D-glucuronate) | D-Glucuronate ⇌ D-Fructuronate | cytosol | 5.3.1.12 | WP_090649731.1 | -
Mannonate oxidoreductase | D-Mannonate + NAD+ ⇌ D-Fructuronate + H+ + NADH | cytosol | 1.1.1.57 | WP_090649320.1 | -
Hydroxypyruvate isomerase | Hydroxypyruvate ⇌ 2-Hydroxy-3-oxopropanoate | cytosol | 5.3.1.22 | WP_090650500.1 | -
Tartronate semialdehyde reductase | 2-Hydroxy-3-oxopropanoate + H+ + NADH ⇌ (R)-Glycerate + NAD+ | cytosol | 1.1.1.60 | WP_090643372.1 | -
Hydroxypyruvate reductase (NADH) | H+ + Hydroxypyruvate + NADH → (R)-Glycerate + NAD+ | cytosol | 1.1.1.81 | WP_090647844.1 or WP_090650772.1 | -
Hydroxypyruvate reductase (NADPH) | H+ + Hydroxypyruvate + NADPH → (R)-Glycerate + NADP+ | cytosol | 1.1.1.81 | WP_090647844.1 | -
Ketoinositol reductase | Myo-Inositol + NADP+ ⇌ H+ + NADPH + 2-Inosose | cytosol | - | WP_090649589.1 | -
B-galactosidase | H2O + Lactose → D-Galactose + D-Glucose | cytosol | 3.2.1.23 | WP_090647759.1 or WP_090650091.1 or WP_090650444.1 or WP_090650693.1 | -
B-galactosidase | H2O + Lactose → D-Galactose + D-Glucose | periplasm | 3.2.1.23 | WP_090647759.1 or WP_090647767.1 | -
Lactaldehyde dehydrogenase | H2O + L-Lactaldehyde + NAD+ → 2 H+ + L-Lactate + NADH | cytosol | 1.2.1.22 | WP_090645763.1 or WP_090647895.1 | -
Lacaldehyde reductase (S-propane-1,2-diol forming) | H+ + L-Lactaldehyde + NADH ⇌ (S)-Propane-1,2-diol + NAD+ | cytosol | 1.1.1.77 | - | -
Maltodextrin glucosidase (maltoheptaose) | H2O + Maltoheptaose → D-Glucose + Maltohexaose | cytosol | 3.2.1.20 | WP_090648303.1 or WP_090650786.1 | -
Maltodextrin glucosidase (maltohexaose) | H2O + Maltohexaose → D-Glucose + Maltopentaose | cytosol | 3.2.1.20 | WP_090648303.1 or WP_090650786.1 | -
Maltodextrin glucosidase (maltopentaose) | H2O + Maltopentaose → D-Glucose + Maltotetraose | cytosol | 3.2.1.74 | WP_090648303.1 or WP_090650786.1 | -
Maltodextrin glucosidase (maltotetraose) | H2O + Maltotetraose → D-Glucose + Maltotriose | cytosol | - | WP_090648303.1 or WP_090650786.1 | -
Maltodextrin glucosidase (maltotriose) | H2O + Maltotriose → D-Glucose + Maltose | cytosol | 3.2.1.20 | WP_090648303.1 or WP_090650786.1 | -
D-mannonate hydrolyase | D-Mannonate → 2-Dehydro-3-deoxy-D-gluconate + H2O | cytosol | 4.2.1.8 | - | -
Phytase (periplasm) | 6 H2O + Myo-Inositol hexakisphosphate → Myo-Inositol + 6 Phosphate | periplasm | - | WP_090650443.1 | -
Phosphomannomutase | D-Mannose 1-phosphate ⇌ D-Mannose 6-phosphate | cytosol | 5.4.2.8 | WP_090648429.1 | -
Mannose-6-phosphate isomerase | D-Mannose 6-phosphate ⇌ D-Fructose 6-phosphate | cytosol | 5.3.1.8 | WP_090648626.1 | -
Mannose 6-phosphate phosphatase | H2O + D-Mannose 6-phosphate → D-Mannose + Phosphate | cytosol | - | WP_090644438.1 | -
Hexokinase (D-mannose:ATP) | ATP + D-Mannose → ADP + H+ + D-Mannose 6-phosphate | cytosol | 2.7.1.7 | - | -
Sucrose hydrolyzing enzyme | H2O + Sucrose → D-Fructose + D-Glucose | cytosol | 3.2.1.48 | WP_090650786.1 | -
Hexokinase (D-fructose:ATP) | ATP + D-Fructose → ADP + D-Fructose 6-phosphate + H+ | cytosol | 2.7.1.4 | WP_090650261.1 | -
Alpha,alpha-trehalase (periplasm) | H2O + Trehalose → 2 D-Glucose | periplasm | 3.2.1.28 | WP_090643178.1 | -
UDPglucose 4-epimerase | UDPglucose ⇌ UDPgalactose | cytosol | 5.1.3.2 | WP_090644611.1 or WP_090644983.1 or WP_090648621.1 or WP_090648700.1 | -
4-methyl-2-oxopentaoate dehydrogenase (ferredoxin) | 4-Methyl-2-oxopentanoate + CoA + Ferredoxin (oxidized form 4:2) ⇌ CO2 + H+ + Isovaleryl-CoA + Ferredoxin (reduced form 4:2) | cytosol | - | - | -
3-methyl-2-oxobutanoate dehydrogenase (ferredoxin) | 3-Methyl-2-oxobutanoate + CoA + Ferredoxin (oxidized form 4:2) ⇌ CO2 + H+ + Isobutyryl-CoA + Ferredoxin (reduced form 4:2) | cytosol | - | - | -
Xylose isomerase | D-Xylose ⇌ D-Xylulose | cytosol | 5.3.1.5 | - | -
Xylulokinase | ATP + D-Xylulose → ADP + H+ + D-Xylulose 5-phosphate | cytosol | 2.7.1.17 | - | -
Formyl-CoA Transferase | Formyl-CoA + Oxalate ⇌ Formate + Oxalyl-CoA | cytosol | 2.8.3.16 | WP_090647836.1 | -
Oxalyl-CoA decarboxylase | H+ + Oxalyl-CoA → CO2 + Formyl-CoA | cytosol | 4.1.1.8 | - | -
Gamma-glutamyl-gamma aminobutyric acid dehydrogenase | Gamma-glutamyl-gamma-butyraldehyde + H2O + NADP+ ⇌ Gamma-glutamyl-gamma aminobutyric acid + 2 H+ + NADPH | cytosol | 1.2.1.- | - | -
Gamma-glutamyl-gamma-aminobutyric acid hydrolase | Gamma-glutamyl-gamma aminobutyric acid + H2O → 4-Aminobutanoate + L-Glutamate | cytosol | 3.5.1.94 | WP_090648458.1 | -
Gamma glutamyl putrescine synthase | ATP + L-Glutamate + Putrescine → ADP + Gamma-glutamyl-putrescine + H+ + Phosphate | cytosol | 6.3.1.11 | WP_090648988.1 | -
Gamma glutamyl putrescine oxidase | Gamma-glutamyl-putrescine + H2O + O2 → Gamma-glutamyl-gamma-butyraldehyde + Hydrogen peroxide + Ammonium | cytosol | - | WP_090648451.1 | -

Subsystem: Alternate Carbon Metabolism